# Naphthalene degradation - Sphingomonas taxi
KEGG pathway stax00626
Organism: Sphingomonas taxi (Prokaryotes > Bacteria > Alphaproteobacteria > Sphingomonas)
Projected from a reference pathway through KEGG orthologs, so not all of it need apply to this organism.
Class: Metabolism > Xenobiotics biodegradation and metabolism

Reactions
  1-Hydroxymethylnaphthalene => 1-Naphthaldehyde. 1-Hydroxymethylnaphthalene + NAD+ <=> 1-Naphthaldehyde + NADH + H+ (R06917, EC 1.1.1.1). Catalysed by S-(hydroxymethyl)glutathione dehydrogenase / alcohol dehydrogenase: MC45_05200, MC45_06590; alcohol dehydrogenase, propanol-preferring: MC45_00085.
  (2-Naphthyl)methanol => 2-Naphthaldehyde. (2-Naphthyl)methanol + NAD+ <=> 2-Naphthaldehyde + NADH + H+ (R06927, EC 1.1.1.1). Catalysed by S-(hydroxymethyl)glutathione dehydrogenase / alcohol dehydrogenase: MC45_05200, MC45_06590; alcohol dehydrogenase, propanol-preferring: MC45_00085.

Compounds on the reference map, across all species
Catechol; Succinyl-CoA; 2,5-Dihydroxybenzoate; Salicylate; Naphthalene; (2-Naphthyl)methanol; 2,3-Dihydroxytoluene; Naphthalene-1,2-diol; 1-Hydroxy-2-naphthoate; cis-1,2-Dihydronaphthalene-1,2-diol; Salicylaldehyde; trans-o-Hydroxybenzylidenepyruvate; 2-Hydroxychromene-2-carboxylate; 4-Methylcatechol; 1-Methylnaphthalene; cis-1,2-Dihydroxy-1,2-dihydro-8-methylnaphthalene; 1,2-Dihydroxy-8-methylnaphthalene; 2-Hydroxy-8-methylchromene-2-carboxylate; 2-Hydroxy-3-methylbenzalpyruvate; 3-Methylsalicylaldehyde; 3-Methylsalicylate; 1-Hydroxymethylnaphthalene; 1-Naphthaldehyde; 1-Naphthoic acid; cis-1,2-Dihydroxy-1,2-dihydro-8-carboxynaphthalene; 1,2-Dihydroxy-8-carboxynaphthalene; 2-Carboxy-2-hydroxy-8-carboxychromene; 2-Hydroxy-3-carboxybenzalpyruvate; 3-Formylsalicylic acid; 2-Hydroxyisophthalic acid; 2-Methylnaphthalene; 2-Naphthaldehyde; 4-Formylsalicylic acid; 2-Naphthoic acid; cis-1,2-Dihydroxy-1,2-dihydro-7-methylnaphthalene; 4-Methylsalicylate; cis-1,2-Dihydroxy-1,2-dihydro-7-hydroxymethylnaphthalene; 1,2-Dihydroxy-7-hydroxymethylnaphthalene; 2-Hydroxy-7-hydroxymethylchromene-2-carboxylate; 2-Hydroxy-4-hydroxymethylbenzalpyruvate; 4-Hydroxymethylsalicylaldehyde; 4-Hydroxymethylsalicylate; 4-Hydroxymethylcatechol; 5,6,7,8-Tetrahydro-2-naphthoic acid; cis-2-Carboxycyclohexyl-acetic acid; Decahydro-2-naphthoic acid; Tetralin; 2-Naphtylmethylsuccinic acid; Naphthyl-2-methyl-succinyl-CoA; Naphthyl-2-methylene-succinyl-CoA; Naphthyl-2-hydroxymethyl-succinyl CoA; Naphthyl-2-oxomethyl-succinyl-CoA; 2-Naphthoyl-CoA; 1,6-Naphthalenedisulfonic acid; 2,6-Naphthalenedisulfonic acid; 1,2-Dihydroxynaphthalene-6-sulfonate; (Z)-4-(2-Hydroxy-5-sulfonatophenyl)-2-oxo-3-butenoate; 5-Sulfosalicylate; 1-Naphthalenesulfonic acid; 2-Naphthalenesulfonic acid

Related pathways
  Tyrosine metabolism; Benzoate degradation
